# Lipid metabolism > galactolipid and sulfolipid biosynthesis

Organism: Amborella trichopoda
Source: MapMan bin assignment (PLAZA 5.0)

Lipid metabolism > galactolipid and sulfolipid biosynthesis > phosphatidate phosphatase (3):
ATR0100G035 ATR0144G015 ATR0759G030

Lipid metabolism > galactolipid and sulfolipid biosynthesis > monogalactosyldiacylglycerol synthase (MGD) (2):
- ATR0580G206
- ATR0767G142

Lipid metabolism > galactolipid and sulfolipid biosynthesis > digalactosyldiacylglycerol synthase (DGD) (2):
- ATR0307G073
- ATR0772G176

Lipid metabolism > galactolipid and sulfolipid biosynthesis > galactolipid galactosyltransferase (SFR2) (1):
ATR0693G150

Lipid metabolism > galactolipid and sulfolipid biosynthesis > plastidial UDP-glucose pyrophosphorylase (1):
- ATR0174G021

Lipid metabolism > galactolipid and sulfolipid biosynthesis > UDP-sulfoquinovose synthase (1):
- ATR0307G063

Lipid metabolism > galactolipid and sulfolipid biosynthesis > UDP-sulfoquinovose:DAG sulfoquinovosyltransferase (1):
ATR0618G034

Identifier: 5.3
Parent bin: Lipid metabolism
Child terms with annotated genes: Lipid metabolism > galactolipid and sulfolipid biosynthesis > phosphatidate phosphatase (3); Lipid metabolism > galactolipid and sulfolipid biosynthesis > monogalactosyldiacylglycerol synthase (MGD) (2); Lipid metabolism > galactolipid and sulfolipid biosynthesis > digalactosyldiacylglycerol synthase (DGD) (2); Lipid metabolism > galactolipid and sulfolipid biosynthesis > galactolipid galactosyltransferase (SFR2) (1); Lipid metabolism > galactolipid and sulfolipid biosynthesis > plastidial UDP-glucose pyrophosphorylase (1); Lipid metabolism > galactolipid and sulfolipid biosynthesis > UDP-sulfoquinovose synthase (1); Lipid metabolism > galactolipid and sulfolipid biosynthesis > UDP-sulfoquinovose:DAG sulfoquinovosyltransferase (1)
